Non-phosphorylated Entner-Doudoroff pathway in Salmonella enterica sub enterica serovar Typhimurium LT2

Genome GCF_000006945.2 (Gammaproteobacteria); 6 of 11 orthologous groups present.

- Gdh, Glucose 1-dehydrogenase (COG1063; EC 1.1.1.47): STM0615 (NP_459607.1, 412 aa), STM1506 (NP_460466.1, 339 aa), STM1542 (NP_460502.1, 341 aa), STM3082 (NP_461998.1, 338 aa), STM3261 (NP_462174.1, 347 aa), STM3708 (NP_462608.1, 341 aa), STM4484 (NP_463344.1, 343 aa)
- Gnl, Gluconolactonase (COG3386; EC 3.1.1.17): STM2668 (NP_461598.1, 302 aa)
- GntK, Gluconate kinase (COG3265; EC 2.7.1.12): STM3542 (NP_462443.1, 177 aa), STM4485 (NP_463345.1, 176 aa)
- GntF, Gluconate kinase (COG1070; EC 2.7.1.12): STM2977 (NP_461896.1, 472 aa), STM3660 (NP_462560.1, 484 aa), STM3674 (NP_462574.1, 498 aa), STM3781 (NP_462680.1, 494 aa), STM4047 (NP_462928.1, 489 aa), STM4072 (NP_462953.1, 530 aa)
- Gad, Gluconate dehydratase (COG4948; EC 4.2.1.39): STM1505 (NP_460465.1, 404 aa), STM1681 (NP_460639.1, 321 aa), STM2273 (NP_461215.1, 400 aa), STM2291 (NP_461233.1, 405 aa), STM2960 (NP_461881.1, 446 aa), STM2961 (NP_461882.1, 446 aa), STM3697 (NP_462597.1, 398 aa), STM3828 (NP_462728.1, 382 aa), STM3833 (NP_462733.1, 397 aa)
- GarK, Glycerate 2-kinase (COG1929; EC 2.7.1.165): STM0525 (NP_459520.1, 382 aa), STM2492 (NP_461427.1, 117 aa), STM2959 (NP_461880.1, 380 aa), STM3247 (NP_462160.1, 381 aa)
Not found in this genome: Gld (COG2303), CutA (COG1529), CutB (COG1319), CutC (COG2080), GckA (COG2379)
